A KEGG organism pathway
Organism: Dietzia sp. JS16-p6b (Prokaryotes > Bacteria > Actinomycetota > Dietzia)
The steps and any description are KEGG's general ones. This genome's genes are matched to them by orthology.

Genes
* CT688_11470: ATP-dependent DNA helicase PcrA [K03657; EC 5.6.2.4]
* CT688_16550: DNA helicase II [K03657; EC 5.6.2.4]
* CT688_04730: ATP-dependent DNA helicase [K03657; EC 5.6.2.4]
* CT688_04750: ATP-dependent DNA helicase [K03657; EC 5.6.2.4]
* CT688_10160: exodeoxyribonuclease VII large subunit [K03601; EC 3.1.11.6]
* CT688_10165: exodeoxyribonuclease VII small subunit [K03602; EC 3.1.11.6]
* CT688_16630: single-stranded DNA-binding protein [K03111]
* CT688_05335: single-stranded DNA-binding protein [K03111]
* CT688_06560: DNA polymerase III subunit alpha [K02337; EC 2.7.7.7]
* CT688_00010: DNA polymerase III subunit beta [K02338; EC 2.7.7.7]
* CT688_01835: DNA polymerase III subunit gamma/tau [K02343; EC 2.7.7.7]
* CT688_05715: DNA polymerase III subunit delta [K02340; EC 2.7.7.7]
* CT688_02595: DNA polymerase III subunit delta' [K02341; EC 2.7.7.7]
* CT688_09395: DNA polymerase III subunit epsilon [K02342; EC 2.7.7.7]
* CT688_09505: DNA polymerase III subunit epsilon [K02342; EC 2.7.7.7]
* CT688_01960: DNA polymerase III subunit epsilon [K02342; EC 2.7.7.7]
* CT688_06315: hypothetical protein [K02342; EC 2.7.7.7]
* CT688_09500: DNA ligase (NAD(+)) LigA [K01972; EC 6.5.1.2]

The pathway described above: Mismatch repair - Dietzia sp. JS16-p6b
KEGG pathway diz03430
Class: Genetic Information Processing > Replication and repair
